Organism: Hibiscus syriacus. Proteins placed by automatic annotation (unreviewed entries).

Member: trehalose-phosphatase (EC 3.1.3.12). Genes: F3Y22_tig00116996pilonHSYRG00168 (A0A6A2WF63), F3Y22_tig00116996pilonHSYRG00536 (A0A6A2WF83), F3Y22_tig00117016pilonHSYRG00196 (A0A6A2WP99), F3Y22_tig00117005pilonHSYRG00354 (A0A6A2WQ30), F3Y22_tig00112857pilonHSYRG00198 (A0A6A2WSC4), F3Y22_tig00113719pilonHSYRG00142 (A0A6A2X1F6), F3Y22_tig00111947pilonHSYRG00236 (A0A6A2X902), F3Y22_tig00117056pilonHSYRG00441 (A0A6A2XJC8), F3Y22_tig00113722pilonHSYRG00072 (A0A6A2Y1U5), F3Y22_tig00113722pilonHSYRG00356 (A0A6A2Y215), F3Y22_tig00112491pilonHSYRG00338 (A0A6A2Y9F4), F3Y22_tig00112044pilonHSYRG00138 (A0A6A2YCR1), F3Y22_tig00111330pilonHSYRG00800 (A0A6A2YQ71), F3Y22_tig00110988pilonHSYRG00320 (A0A6A2ZB90), F3Y22_tig00110814pilonHSYRG00021 (A0A6A2ZNU1), F3Y22_tig00110816pilonHSYRG00015 (A0A6A2ZPA1), F3Y22_tig00110678pilonHSYRG00458 (A0A6A2ZXR5), F3Y22_tig00110548pilonHSYRG00309 (A0A6A3A9L1), F3Y22_tig00110457pilonHSYRG00174 (A0A6A3AIK3), F3Y22_tig00110432pilonHSYRG00054 (A0A6A3ALK2), F3Y22_tig00110347pilonHSYRG00029 (A0A6A3AUB3), F3Y22_tig00110388pilonHSYRG00422 (A0A6A3AVE4), F3Y22_tig00110387pilonHSYRG00454 (A0A6A3AVS2), F3Y22_tig00110331pilonHSYRG00115 (A0A6A3B281), F3Y22_tig00110221pilonHSYRG00248 (A0A6A3B9Q6), F3Y22_tig00110156pilonHSYRG00594 (A0A6A3BGG1), F3Y22_tig00110160pilonHSYRG00506 (A0A6A3BL14), F3Y22_tig00110156pilonHSYRG00054 (A0A6A3BM84), F3Y22_tig00002840pilonHSYRG00870 (A0A6A3CS38), F3Y22_tig00000002pilonHSYRG00197 (A0A6A3D791)
  alpha,alpha-trehalose 6-phosphate + H2O = alpha,alpha-trehalose + phosphate [RHEA:23420]

Pathway: trehalose biosynthesis (glycan biosynthesis) in Hibiscus syriacus.
